External stimuli response > pathogen > defense mechanisms > pathogen polygalacturonase inhibitor (PGIP)
Olea europaea, MapMan bin assignment (PLAZA 5.0)

Identifier: 26.9.3.4
Parent bin: External stimuli response > pathogen > defense mechanisms

Genes assigned to this bin (3):
- Oeu039099.1
- Oeu064330.1
- Oeu029218.1
